Pyrimidine metabolism in unclassified Oscillospiraceae (metagenomic species pangenome msp_0605)
Subsystem of Gut microbiome atlas model msp_0605, a genome-scale metabolic model of unclassified Oscillospiraceae (metagenomic species pangenome msp_0605). It holds 40 reactions.
The model file names no subsystems; reactions are grouped by the subsystem or pathway that their identifiers have in BiGG, VMH, KEGG or MetaCyc, so a group may be only a fragment of its pathway.

1. Cytidine-5'-monophosphate phosphohydrolase (rxn00363), EC 3.1.3.5, 3.1.3.5
   H2O + CMP → Phosphate + H+ + Cytidine  (cytosol)

2. ATP:cytidine 5'-phosphotransferase (rxn00365), EC 2.7.1.48
   ATP + Cytidine → ADP + CMP  (cytosol)

3. UTP:cytidine 5'-phosphotransferase (rxn00368), EC 2.7.1.48
   UTP + Cytidine → UDP + CMP  (cytosol)

4. GTP:cytidine 5'-phosphotransferase (rxn00369), EC 2.7.1.48
   GTP + Cytidine → GDP + CMP  (cytosol)

5. ITP:cytidine 5'-phosphotransferase (rxn00707), EC 2.7.1.48
   ITP + Cytidine → CMP + IDP  (cytosol)

6. Cytidine aminohydrolase (rxn01368), EC 3.5.4.5
   H2O + H+ + Cytidine → NH3 + Uridine  (cytosol)

7. ATP:uridine 5'-phosphotransferase (rxn00709), EC 2.7.1.48
   ATP + Uridine → ADP + UMP  (cytosol)

8. ATP:nucleoside-phosphate phosphotransferase (rxn00119), EC 2.7.4.4, 2.7.4.14, 2.7.4.22, 2.7.4.-
   ATP + UMP ⇌ ADP + UDP  (cytosol)

9. Uridine 5'-monophosphate phosphohydrolase (rxn00708), EC 3.1.3.5, 3.1.3.5
   H2O + UMP → Phosphate + H+ + Uridine  (cytosol)

10. UTP:uridine 5'-phosphotransferase (rxn00712), EC 2.7.1.48
   UTP + Uridine → UDP + UMP  (cytosol)

11. Orotidine-5'-phosphate carboxy-lyase (rxn00710), EC 4.1.1.23
   H+ + Orotidylic acid ⇌ CO2 + UMP  (cytosol)

12. GTP:uridine 5'-phosphotransferase (rxn00713), EC 2.7.1.48
   GTP + Uridine → GDP + UMP  (cytosol)

13. ITP:uridine 5'-phosphotransferase (rxn00715), EC 2.7.1.48
   ITP + Uridine → IDP + UMP  (cytosol)

14. Uridine:orthophosphate ribosyltransferase (rxn01366), EC 2.4.2.2, 2.4.2.3
   Phosphate + H+ + Uridine ⇌ Uracil + Ribose 1-phosphate  (cytosol)

15. UMP:pyrophosphate phosphoribosyltransferase (rxn00711), EC 2.4.2.9
   Uracil + PRPP → PPi + UMP  (cytosol)

16. deoxyuridine:orthophosphate 2-deoxy-D-ribosyltransferase (rxn01799), EC 2.4.2.1, 2.4.2.4, 2.4.2.23, 2.4.2.2
   Phosphate + H+ + Deoxyuridine ⇌ Uracil + deoxyribose-1-phosphate  (cytosol)

17. dGTP:uridine 5'-phosphotransferase (rxn01370), EC 2.7.1.48
   dGTP + Uridine → UMP + dGDP  (cytosol)

18. dUTP:uridine 5'-phosphotransferase (rxn01679), EC 2.7.1.48
   Uridine + dUTP → UMP + dUDP  (cytosol)

19. ATP:dTMP phosphotransferase (rxn01517), EC 2.7.4.4, 2.7.4.9
   ATP + dUMP ⇌ ADP + dUDP  (cytosol)

20. dGTP:cytidine 5'-phosphotransferase (rxn01510), EC 2.7.1.48
   dGTP + Cytidine → CMP + dGDP  (cytosol)

21. dUTP:cytidine 5'-phosphotransferase (rxn01706), EC 2.7.1.48
   dUTP + Cytidine → CMP + dUDP  (cytosol)

22. ATP:CMP phosphotransferase (rxn00364), EC 2.7.4.14
   ATP + CMP ⇌ ADP + CDP  (cytosol)

23. UTP:ammonia ligase(ADP-forming) (rxn00410), EC 6.3.4.2
   ATP + NH3 + UTP ⇌ ADP + Phosphate + CTP + 2 H+  (cytosol)

24. UTP:ammonia ligase(ADP-forming) (rxn00412), EC 6.3.4.2
   H2O + ATP + L-Glutamine + UTP → ADP + Phosphate + L-Glutamate + CTP + 2 H+  (cytosol)

25. Carbon-dioxide:L-glutamine amido-ligase (ADP-forming, (rxn00414), EC 6.3.5.5
   H2O + 2 ATP + L-Glutamine + H2CO3 → 2 ADP + Phosphate + L-Glutamate + H+ + Carbamoylphosphate  (cytosol)

26. (S)-Dihydroorotate amidohydrolase (rxn01465), EC 3.5.2.3
   H2O + S-Dihydroorotate ⇌ H+ + N-Carbamoyl-L-aspartate  (cytosol)

27. ATP:dTMP phosphotransferase (rxn01513), EC 2.7.4.12, 2.7.4.9
   ATP + dTMP ⇌ ADP + dTDP  (cytosol)

28. 5,6-Dihydrouracil amidohydrolase (rxn01626), EC 3.5.2.2
   H2O + Hydrouracil → H+ + 3-Ureidopropanoate  (cytosol)

29. Deoxycytidine aminohydrolase (rxn01800), EC 3.5.4.14, 3.5.4.5
   H2O + H+ + Deoxycytidine → NH3 + Deoxyuridine  (cytosol)

30. ATP:deoxyuridine 5'-phosphotransferase (rxn01518), EC 2.7.1.21
   ATP + Deoxyuridine → ADP + dUMP  (cytosol)

31. 5'-nucleotidase (dUMP) (rxn01521), EC 3.1.3.5, 3.1.3.5
   H2O + dUMP → Phosphate + H+ + Deoxyuridine  (cytosol)

32. 5,6-Dihydrothymine amidohydrolase (rxn02190), EC 3.5.2.2
   H2O + Dihydrothymine → H+ + 3-Ureidoisobutyrate  (cytosol)

33. ATP:pseudouridine 5'-phosphotransferase (rxn02375), EC 2.7.1.83
   ATP + Pseudouridine → ADP + Pseudouridine 5'-phosphate  (cytosol)

34. 2',3'-Cyclic UMP 3'-nucleotidohydrolase (rxn02522), EC 3.1.4.16
   H2O + 2',3'-Cyclic UMP → 3'-UMP  (cytosol)

35. Uridine 3'-monophosphate phosphohydrolase (rxn01367), EC 3.1.3.6
   H2O + 3'-UMP → Phosphate + H+ + Uridine  (cytosol)

36. 2',3'-Cyclic CMP 3'-nucleotidohydrolase (rxn02762), EC 3.1.4.16
   H2O + 2',3'-Cyclic CMP → 3'-CMP  (cytosol)

37. Cytidine 3'-phosphate phosphohydrolase (rxn01704), EC 3.1.3.6
   H2O + 3'-CMP → Phosphate + H+ + Cytidine  (cytosol)

38. Ribonucleotide reductase: UTP (rxn05236), EC 1.17.4.2
   UTP + trdrd → H2O + dUTP + trdox  (cytosol)

39. dUTP nucleotidohydrolase (rxn01519), EC 3.6.1.19, 3.6.1.23
   H2O + dUTP → PPi + dUMP  (cytosol)

40. TRDR (rxn05289), EC 1.6.4.5, 1.8.1.9
   NADP + trdrd → NADPH + H+ + trdox  (cytosol)